Organism: Jannaschia rubra. Proteins placed by automatic annotation (unreviewed entries).

Member: tRNA-guanosine(34) preQ1 transglycosylase (EC 2.4.2.29). Genes: tgt (JAN5088_01859, A0A0M6XS67)
  7-aminomethyl-7-carbaguanine + guanosine(34) in tRNA = 7-aminomethyl-7-carbaguanosine(34) in tRNA + guanine [RHEA:24104]
Member: S-adenosylmethionine:tRNA ribosyltransferase-isomerase (EC 2.4.99.17). Genes: queA (JAN5088_02734, A0A0M6XUR2)
  7-aminomethyl-7-carbaguanosine(34) in tRNA + S-adenosyl-L-methionine = epoxyqueuosine(34) in tRNA + adenine + L-methionine + 2 H(+) [RHEA:32155]

Pathway: tRNA-queuosine biosynthesis (trna modification) in Jannaschia rubra.
